Nitrogen metabolism in Debaryomyces fabryi

Class: Energy metabolism. Proteins placed by automatic annotation (unreviewed entries).

Member: glutamate synthase (NADH) (EC 1.4.1.14). Genes: AC631_02039 (A0A0V1Q120)
  2 L-glutamate + NAD(+) = L-glutamine + 2-oxoglutarate + NADH + H(+) [RHEA:13753]
